Novobiocin biosynthesis - Acidaminococcus intestini
KEGG pathway ain00401
Organism: Acidaminococcus intestini (Prokaryotes > Bacteria > other Bacillota > Acidaminococcus)
Genes are placed on KEGG's reference pathway by orthology. The organism may not use every step.
Class: Metabolism > Biosynthesis of other secondary metabolites

Reactions
  L-Tyrosine <=> 3-(4-Hydroxyphenyl)pyruvate. L-Tyrosine + 2-Oxoglutarate <=> 3-(4-Hydroxyphenyl)pyruvate + L-Glutamate (R00734, EC 2.6.1.1, 2.6.1.9). Catalysed by aspartate aminotransferase: Acin_0414; histidinol-phosphate aminotransferase: hisC (Acin_0890), hisC (Acin_0994); aspartate aminotransferase: yhdR (Acin_1200).
  Prephenate => 3-(4-Hydroxyphenyl)pyruvate. Prephenate + NAD+ <=> 3-(4-Hydroxyphenyl)pyruvate + CO2 + NADH + H+ (R01728, EC 1.3.1.12). Catalysed by prephenate dehydrogenase: Acin_0025.
